Gut microbiome atlas model msp_0870: D-Glutamine and D-glutamate metabolism
Organism: unclassified Barnesiellaceae (metagenomic species pangenome msp_0870)
3 reactions.
The model file names no subsystems; reactions are grouped by the subsystem or pathway that their identifiers have in BiGG, VMH, KEGG or MetaCyc, so a group may be only a fragment of its pathway.

1. L-Glutamate racemase, EC 5.1.1.3
   L-Glutamate <=> D-Glutamate  (cytosol)

2. UDP-N-acetylmuramoyl-L-alanine:D-glutamate ligase(ADP-forming), EC 6.3.2.9
   ATP + D-Glutamate + UDP-N-acetylmuramoyl-L-alanine => ADP + Phosphate + H+ + UDP-N-acetylmuramoyl-L-alanyl-D-glutamate  (cytosol)

3. UDP-N-acetylmuramate:L-alanine ligase (ADP-forming), EC 6.3.2.8
   ATP + L-Alanine + UDP-MurNAc => ADP + Phosphate + H+ + UDP-N-acetylmuramoyl-L-alanine  (cytosol)